Organism: Pseudomonas bharatica CSV86. Proteins placed by automatic annotation (unreviewed entries).

Member: D-glycero-beta-D-manno-heptose 1-phosphate adenylyltransferase (EC 2.7.7.70); D-glycero-beta-D-manno-heptose-7-phosphate kinase (EC 2.7.1.167). Genes: hldE (CSV86_023335, L1M106)
  D-glycero-beta-D-manno-heptose 1-phosphate + ATP + H(+) = ADP-D-glycero-beta-D-manno-heptose + diphosphate [RHEA:27465]
  D-glycero-beta-D-manno-heptose 7-phosphate + ATP = D-glycero-beta-D-manno-heptose 1,7-bisphosphate + ADP + H(+) [RHEA:27473]
Member: lipid IVA 3-deoxy-D-manno-octulosonic acid transferase (EC 2.4.99.12). Genes: CSV86_023305 (L1M165)
  lipid IVA (E. coli) + CMP-3-deoxy-beta-D-manno-octulosonate = alpha-Kdo-(2->6)-lipid IVA (E. coli) + CMP + H(+) [RHEA:28066]
Other members. Genes: rfaP (CSV86_028245, L1LW05)

Pathway: LPS core biosynthesis (bacterial outer membrane biogenesis) in Pseudomonas bharatica CSV86.
